Valine, leucine and isoleucine degradation - Ignavibacterium album
KEGG pathway ial00280
Organism: Ignavibacterium album (Prokaryotes > Bacteria > Ignavibacteriota > Ignavibacterium)
Projected from a reference pathway through KEGG orthologs, so not all of it need apply to this organism.
Class: Metabolism > Amino acid metabolism

Propanoyl-CoA metabolism, propanoyl-CoA => succinyl-CoA (module M00741, partly present):
1. Propanoyl-CoA => (S)-Methylmalonyl-CoA. ATP + Propanoyl-CoA + HCO3- <=> ADP + Orthophosphate + (S)-Methylmalonyl-CoA (R01859, EC 6.4.1.3). Catalysed by propionyl-CoA carboxylase beta subunit: IALB_1752.
2. (S)-Methylmalonyl-CoA <=> (R)-Methylmalonyl-CoA. (R)-Methylmalonyl-CoA <=> (S)-Methylmalonyl-CoA (R02765, EC 5.1.99.1). Catalysed by methylmalonyl-CoA/ethylmalonyl-CoA epimerase: gloA (IALB_1433).
3. (R)-Methylmalonyl-CoA <=> Succinyl-CoA (R00833, EC 5.4.99.2). Catalysed by methylmalonyl-CoA mutase: IALB_2440, IALB_2442; methylmalonyl-CoA mutase, N-terminal domain: IALB_2112; methylmalonyl-CoA mutase, C-terminal domain: IALB_2040.

Further reactions:
  L-Leucine <=> 4-Methyl-2-oxopentanoate. L-Leucine + 2-Oxoglutarate <=> 4-Methyl-2-oxopentanoate + L-Glutamate (R01090, EC 2.6.1.42). Catalysed by branched-chain amino acid aminotransferase: ilvE (IALB_0492).
  4-Methyl-2-oxopentanoate + Thiamin diphosphate => 3-Methyl-1-hydroxybutyl-ThPP. 4-Methyl-2-oxopentanoate + Thiamin diphosphate <=> 3-Methyl-1-hydroxybutyl-ThPP + CO2 (R07601, EC 1.2.4.4). Catalysed by 2-oxoisovalerate dehydrogenase E1 component: bkdA (IALB_1650).
  3-Methyl-1-hydroxybutyl-ThPP + Enzyme N6-(lipoyl)lysine <=> [Dihydrolipoyllysine-residue (2-methylpropanoyl)transferase] S-(3-methylbutanoyl)dihydrolipoyllysine + Thiamin diphosphate (R07602, EC 1.2.4.4). Catalysed by 2-oxoisovalerate dehydrogenase E1 component: bkdA.
  Enzyme N6-(dihydrolipoyl)lysine => Enzyme N6-(lipoyl)lysine. Enzyme N6-(dihydrolipoyl)lysine + NAD+ <=> Enzyme N6-(lipoyl)lysine + NADH + H+ (R07618, EC 1.8.1.4). Catalysed by dihydrolipoyl dehydrogenase: lpd (IALB_1654), pdhD (IALB_2982).
  3-Methylcrotonyl-CoA => 3-Methylglutaconyl-CoA. ATP + 3-Methylcrotonyl-CoA + HCO3- <=> ADP + Orthophosphate + 3-Methylglutaconyl-CoA (R04138, EC 6.4.1.4). Catalysed by 3-methylcrotonyl-CoA carboxylase beta subunit: IALB_2005.
  3-Methylglutaconyl-CoA <=> (S)-3-Hydroxy-3-methylglutaryl-CoA. (S)-3-Hydroxy-3-methylglutaryl-CoA <=> 3-Methylglutaconyl-CoA + H2O (R02085, EC 4.2.1.18). Catalysed by methylglutaconyl-CoA hydratase: paaG (IALB_1473).
  3-Methyl-2-oxobutanoic acid + Thiamin diphosphate => 2-Methyl-1-hydroxypropyl-ThPP. 3-Methyl-2-oxobutanoic acid + Thiamin diphosphate <=> 2-Methyl-1-hydroxypropyl-ThPP + CO2 (R07599, EC 1.2.4.4). Catalysed by 2-oxoisovalerate dehydrogenase E1 component: bkdA.
  2-Methyl-1-hydroxypropyl-ThPP + Enzyme N6-(lipoyl)lysine <=> [Dihydrolipoyllysine-residue (2-methylpropanoyl)transferase] S-(2-methylpropanoyl)dihydrolipoyllysine + Thiamin diphosphate (R07600, EC 1.2.4.4). Catalysed by 2-oxoisovalerate dehydrogenase E1 component: bkdA.
  (S)-3-Methyl-2-oxopentanoic acid + Thiamin diphosphate => 2-Methyl-1-hydroxybutyl-ThPP. (S)-3-Methyl-2-oxopentanoic acid + Thiamin diphosphate <=> 2-Methyl-1-hydroxybutyl-ThPP + CO2 (R07603, EC 1.2.4.4). Catalysed by 2-oxoisovalerate dehydrogenase E1 component: bkdA.
  Enzyme N6-(lipoyl)lysine + 2-Methyl-1-hydroxybutyl-ThPP => [Dihydrolipoyllysine-residue (2-methylpropanoyl)transferase] S-(2-methylbutanoyl)dihydrolipoyllysine + Thiamin diphosphate. 2-Methyl-1-hydroxybutyl-ThPP + Enzyme N6-(lipoyl)lysine <=> [Dihydrolipoyllysine-residue (2-methylpropanoyl)transferase] S-(2-methylbutanoyl)dihydrolipoyllysine + Thiamin diphosphate (R07604, EC 1.2.4.4). Catalysed by 2-oxoisovalerate dehydrogenase E1 component: bkdA.
  Acetyl-CoA <=> Acetoacetyl-CoA. 2 Acetyl-CoA <=> CoA + Acetoacetyl-CoA (R00238, EC 2.3.1.9). Catalysed by acetyl-CoA C-acetyltransferase: atoB (IALB_1572).
  Acetoacetate => Acetoacetyl-CoA. ATP + Acetoacetate + CoA <=> AMP + Diphosphate + Acetoacetyl-CoA (R01357, EC 6.2.1.16). Catalysed by acetoacetyl-CoA synthetase: acsA (IALB_1669).
  L-Valine <=> 3-Methyl-2-oxobutanoic acid. L-Valine + 2-Oxoglutarate <=> 3-Methyl-2-oxobutanoic acid + L-Glutamate (R01214, EC 2.6.1.42). Catalysed by branched-chain amino acid aminotransferase: ilvE.
  L-Isoleucine <=> (S)-3-Methyl-2-oxopentanoic acid. L-Isoleucine + 2-Oxoglutarate <=> (S)-3-Methyl-2-oxopentanoic acid + L-Glutamate (R02199, EC 2.6.1.42). Catalysed by branched-chain amino acid aminotransferase: ilvE.
